MapMan bin: Protein homeostasis > ubiquitin-proteasome system > N-degron pathways > Pro/N-degron pathway > GID ubiquitination complex > ubiquitin ligase component GID2
Species: Tarenaya hassleriana
Database: MapMan bin assignment (PLAZA 5.0)
Identifier: 19.2.1.3.1.2
Parent bin: Protein homeostasis > ubiquitin-proteasome system > N-degron pathways > Pro/N-degron pathway > GID ubiquitination complex

Genes assigned to this bin (2):
- THA.LOC104807654
- THA.LOC104804188
